# Multi-process regulation > SnRK1-kinase regulatory system > SnRK1 protein kinase complex > regulatory subunit beta

Organism: Physcomitrium patens
Source: MapMan bin assignment (PLAZA 5.0)

Genes assigned to this bin (2):
- LOC112289999 (SNF1-related protein kinase regulatory subunit beta-2)
- LOC112280814 (SNF1-related protein kinase regulatory subunit beta-2)

Identifier: 27.3.1.2
Parent bin: Multi-process regulation > SnRK1-kinase regulatory system > SnRK1 protein kinase complex
